AGORA2 Arthrobacter castelli DSM 16402: Purine catabolism
Organism: Arthrobacter castelli DSM 16402
14 reactions and 17 genes.

- 5-amino-1-(5-phospho-D-ribosyl)imidazole-4-carboxylate + proton → 5-amino-1-(5-phospho-D-ribosyl)imidazole + Carbon dioxide in the cytosol. 5aizc decarboxylase (EC 4.1.1.21), encoded by (g.207043.CDS.1181 and g.207043.CDS.1349) or g.207043.CDS.1181 or g.207043.CDS.1349. MetaNetX MNXR81638.
- Adenosine + Water + proton → Inosine + Ammonium in the cytosol. Adenosine Deaminase (EC 3.5.4.4), encoded by g.207043.CDS.1234 or g.207043.CDS.2288 or g.207043.CDS.1691. Rhea 24411; KEGG R01560; MetaNetX MNXR95432.
- Inosine + hydrogenphosphate ⇌ Hypoxanthine + alpha-D-Ribose 1-phosphate in the cytosol. Purine-Nucleoside Phosphorylase (Inosine) (EC 2.4.2.1, 2.4.2.15), encoded by g.207043.CDS.3919 or g.207043.CDS.1457. Rhea 27649; KEGG R01863; MetaNetX MNXR103347.
- Deoxyinosine + hydrogenphosphate ⇌ 2-Deoxy-D-ribose 1-phosphate + Hypoxanthine in the cytosol. Purine-Nucleoside Phosphorylase (Deoxyinosine) (EC 2.4.2.1, 2.4.2.4), encoded by g.207043.CDS.3919 or g.207043.CDS.1457. Rhea 27753; KEGG R02748; MetaNetX MNXR103348.
- 2-deoxyadenosine + hydrogenphosphate ⇌ 2-Deoxy-D-ribose 1-phosphate + Adenine in the cytosol. Purine-Nucleoside Phosphorylase (Deoxyadenosine) (EC 2.4.2.1), encoded by g.207043.CDS.1457 or g.207043.CDS.3919. Rhea 27745; KEGG R02557; MetaNetX MNXR103344.
- Deoxyguanosine + hydrogenphosphate ⇌ 2-Deoxy-D-ribose 1-phosphate + Guanine in the cytosol. Purine-Nucleoside Phosphorylase (Deoxyguanosine) (EC 2.4.2.1, 2.4.2.4), encoded by g.207043.CDS.1457 or g.207043.CDS.3919. Rhea 27741; KEGG R01969; MetaNetX MNXR103346.
- Guanine + Water + proton → Ammonium + Xanthine in the cytosol. Guanine Deaminase (EC 3.5.4.3), encoded by g.207043.CDS.2601 or (g.207043.CDS.1234 or g.207043.CDS.2288 or g.207043.CDS.1691). Rhea 14668; KEGG R01676; MetaNetX MNXR100464.
- 5-Phospho-alpha-D-ribose 1-diphosphate + Xanthine → Diphosphate + Xanthosine 5-phosphate in the cytosol. xanthine phosphoribosyltransferase (EC 2.4.2.22, 2.4.2.8), encoded by g.207043.CDS.3986. KEGG R02142; MetaNetX MNXR105243.
- Water + Nicotinamide adenine dinucleotide + Xanthine → proton + Nicotinamide adenine dinucleotide - reduced + Urate in the cytosol. Xanthine:NAD+ Oxidoreductase (EC 1.17.1.4), encoded by g.207043.CDS.655 or (g.207043.CDS.1991 and g.207043.CDS.2736 and g.207043.CDS.2736). MetaNetX MNXR5348.
- Guanosine + hydrogenphosphate ⇌ Guanine + alpha-D-Ribose 1-phosphate in the cytosol. Purine-Nucleoside Phosphorylase (Guanosine) (EC 2.4.2.1, 2.4.2.15), encoded by g.207043.CDS.3919 or g.207043.CDS.1457. Rhea 13236; KEGG R02147; MetaNetX MNXR103345.
- Adenosine + Water → Adenine + D-ribose in the cytosol. adenosine hydrolase (EC 3.2.2.8), encoded by g.207043.CDS.4319 or g.207043.CDS.1500. MetaNetX MNXR68287.
- Allantoin + Water → allantoate + proton in the cytosol. allantoinase (EC 3.5.2.5), encoded by g.207043.CDS.2946. MetaNetX MNXR81659.
- Water + IMP → Inosine + hydrogenphosphate in the cytosol. 5-Nucleotidase (IMP) (EC 3.1.3.5, 3.1.3.99), encoded by g.207043.CDS.1464. Rhea 27721; KEGG R01126; MetaNetX MNXR102030.
- Water + Ureidoglycine ⇌ Ammonium + (-)-Ureidoglycolate in the cytosol. Ureidoglycine aminohydrolase (EC 3.5.3.26), encoded by g.207043.CDS.159. MetaNetX MNXR84385.

Genes: g.207043.CDS.1181, g.207043.CDS.1349, g.207043.CDS.1234, g.207043.CDS.2288, g.207043.CDS.1691, g.207043.CDS.4319, g.207043.CDS.1500, g.207043.CDS.2946, g.207043.CDS.2601, g.207043.CDS.1464, g.207043.CDS.1457, g.207043.CDS.3919, g.207043.CDS.159, g.207043.CDS.3986, g.207043.CDS.655, g.207043.CDS.1991, g.207043.CDS.2736